Pathway: Cyanoamino acid metabolism - Isorropodon fossajaponicum endosymbiont
KEGG pathway ifo00460
Organism: Isorropodon fossajaponicum endosymbiont (Prokaryotes > Bacteria > other Gammaproteobacteria > unclassified Gammaproteobacteria)
Projected from a reference pathway through KEGG orthologs, so not all of it need apply to this organism.
Class: Metabolism > Metabolism of other amino acids

[Reactions]
  L-Asparagine => L-Aspartate. L-Asparagine + H2O <=> L-Aspartate + Ammonia (R00485, EC 3.5.1.1). Catalysed by L-asparaginase: ansA (CVFO_1394).
  Glycine <=> L-Serine. 5,10-Methylenetetrahydrofolate + Glycine + H2O <=> Tetrahydrofolate + L-Serine (R00945, EC 2.1.2.1). Catalysed by glycine hydroxymethyltransferase: glyA (CVFO_0488).
